Tricarboxylic acid cycle in Flavobacterium lacus

Class: Carbohydrate metabolism. Proteins placed by automatic annotation (unreviewed entries).

Sub-pathway: (S)-malate from fumarate
Step 1 of 1: fumarate hydratase (EC 4.2.1.2). Genes: fumC (B0I10_12121, A0A328WRB1)
  (S)-malate = fumarate + H2O [RHEA:12460]

Sub-pathway: isocitrate from oxaloacetate
Step 1 of 2: citrate synthase (unknown stereospecificity) (EC 2.3.3.16); citrate (Si)-synthase (EC 2.3.3.1). Genes: B0I10_111110 (A0A328WLR3)
  oxaloacetate + acetyl-CoA + H2O = citrate + CoA + H(+) [RHEA:16845]
Step 2 of 2: aconitate hydratase (EC 4.2.1.3). Genes: B0I10_101289 (A0A328WY14)
  citrate = D-threo-isocitrate [RHEA:10336]

Sub-pathway: succinate from succinyl-CoA (ligase route)
Step 1 of 1: succinate--CoA ligase (ADP-forming) (EC 6.2.1.5); succinate--CoA ligase (GDP-forming) (EC 6.2.1.4). Genes: sucD (B0I10_11356, A0A328WL38), sucC (B0I10_10159, A0A328WX79)
  succinate + ATP + CoA = succinyl-CoA + ADP + phosphate [RHEA:17661]
  GTP + succinate + CoA = succinyl-CoA + GDP + phosphate [RHEA:22120]
